A KEGG organism pathway
Organism: Leucobacter tenebrionis (Prokaryotes > Bacteria > Actinomycetota > Leucobacter)
Derived from the reference map by orthology, which does not show that the pathway is active here.

Reaction sequence 1
1. Pantothenate => D-4'-Phosphopantothenate. ATP + Pantothenate <=> ADP + D-4'-Phosphopantothenate (R03018, EC 2.7.1.33). Catalysed by type I pantothenate kinase: coaA (KVY00_04775).
2. D-4'-Phosphopantothenate => (R)-4'-Phosphopantothenoyl-L-cysteine. CTP + D-4'-Phosphopantothenate + L-Cysteine <=> CMP + Diphosphate + (R)-4'-Phosphopantothenoyl-L-cysteine (R04231, EC 6.3.2.5). Catalysed by phosphopantothenoylcysteine decarboxylase / phosphopantothenate---cysteine ligase: KVY00_03145.
3. (R)-4'-Phosphopantothenoyl-L-cysteine => Pantetheine 4'-phosphate. (R)-4'-Phosphopantothenoyl-L-cysteine <=> Pantetheine 4'-phosphate + CO2 (R03269, EC 4.1.1.36). Catalysed by phosphopantothenoylcysteine decarboxylase / phosphopantothenate---cysteine ligase: KVY00_03145.
4. Pantetheine 4'-phosphate <=> Dephospho-CoA. ATP + Pantetheine 4'-phosphate <=> Diphosphate + Dephospho-CoA (R03035, EC 2.7.7.3). Catalysed by pantetheine-phosphate adenylyltransferase: coaD (KVY00_02255).
5. Dephospho-CoA => CoA. ATP + Dephospho-CoA <=> ADP + CoA (R00130, EC 2.7.1.24). Catalysed by dephospho-CoA kinase: coaE (KVY00_00045).

Reaction sequence 2 (genes listed for only part of it)
1. L-Valine <=> 3-Methyl-2-oxobutanoic acid. L-Valine + 2-Oxoglutarate <=> 3-Methyl-2-oxobutanoic acid + L-Glutamate (R01214, EC 2.6.1.42). Catalysed by branched-chain amino acid aminotransferase: KVY00_15025.
2. 3-Methyl-2-oxobutanoic acid => 2-Dehydropantoate. 5,10-Methylenetetrahydrofolate + 3-Methyl-2-oxobutanoic acid + H2O <=> Tetrahydrofolate + 2-Dehydropantoate (R01226, EC 2.1.2.11). Catalysed by 3-methyl-2-oxobutanoate hydroxymethyltransferase: panB (KVY00_07085).
3. 2-Dehydropantoate <=> (R)-Pantoate. Reaction R02472. No gene is listed for this step.
4. New starting compound: L-Aspartate => beta-Alanine. Reaction R00489. No gene is listed for this step.
5. (R)-Pantoate + beta-Alanine => Pantothenate. ATP + (R)-Pantoate + beta-Alanine <=> AMP + Diphosphate + Pantothenate (R02473, EC 6.3.2.1). Catalysed by pantoate--beta-alanine ligase: panC (KVY00_07090).

Further reactions
3-Aminopropanal => beta-Alanine. 3-Aminopropanal + NAD+ + H2O <=> beta-Alanine + NADH + H+ (R00904, EC 1.2.1.3). Catalysed by aldehyde dehydrogenase (NAD+): KVY00_11315.
CoA + Apo-[acyl-carrier protein] => Acyl-carrier protein + Adenosine 3',5'-bisphosphate. CoA + Apo-[acyl-carrier protein] <=> Adenosine 3',5'-bisphosphate + Acyl-carrier protein (R01625, EC 2.7.8.7). Catalysed by holo-[acyl-carrier protein] synthase: KVY00_04765.
Pyruvate => (S)-2-Acetolactate. (S)-2-Acetolactate + CO2 <=> 2 Pyruvate (R00226, EC 2.2.1.6). Catalysed by acetolactate synthase I/II/III large subunit: KVY00_03950, KVY00_04265, KVY00_05095, KVY00_08350; acetolactate synthase I/III small subunit: ilvN (KVY00_03945).
(S)-2-Acetolactate => (R)-2,3-Dihydroxy-3-methylbutanoate. (R)-2,3-Dihydroxy-3-methylbutanoate + NADP+ <=> (S)-2-Acetolactate + NADPH + H+ (R04439, EC 1.1.1.86). Catalysed by ketol-acid reductoisomerase: ilvC (KVY00_03940).
(R)-2,3-Dihydroxy-3-methylbutanoate => 3-Methyl-2-oxobutanoic acid. (R)-2,3-Dihydroxy-3-methylbutanoate <=> 3-Methyl-2-oxobutanoic acid + H2O (R04441, EC 4.2.1.9). Catalysed by dihydroxy-acid dehydratase: ilvD (KVY00_03955).
3-Ureidopropionate => beta-Alanine. 3-Ureidopropionate + H2O <=> beta-Alanine + CO2 + Ammonia (R00905, EC 3.5.1.6). Catalysed by beta-ureidopropionase / N-carbamoyl-L-amino-acid hydrolase: KVY00_08340.
Pantetheine => Pantetheine 4'-phosphate. ATP + Pantetheine <=> ADP + Pantetheine 4'-phosphate (R02971, EC 2.7.1.33). Catalysed by type I pantothenate kinase: coaA.
N-((R)-Pantothenoyl)-L-cysteine => (R)-4'-Phosphopantothenoyl-L-cysteine. ATP + N-((R)-Pantothenoyl)-L-cysteine <=> ADP + (R)-4'-Phosphopantothenoyl-L-cysteine (R04391, EC 2.7.1.33). Catalysed by type I pantothenate kinase: coaA.

Name of this pathway: Pantothenate and CoA biosynthesis - Leucobacter tenebrionis
KEGG pathway ltn00770
Class: Metabolism > Metabolism of cofactors and vitamins

Modules complete in this genome
Valine/isoleucine biosynthesis, pyruvate => valine / 2-oxobutanoate => isoleucine (M00019)
Coenzyme A biosynthesis, pantothenate => CoA (M00120)
